One subsystem of EMBL GEMs Planococcus kocurii ATCC 43650, a genome-scale metabolic model of Planococcus kocurii ATCC 43650: 24 reactions and 15 genes.
The model file names no subsystems; reactions are grouped by the subsystem or pathway that their identifiers have in BiGG, VMH, KEGG or MetaCyc, so a group may be only a fragment of its pathway.

- Calcium [cytosol] + Sodium [periplasm] <-> Sodium [cytosol] + Calcium [periplasm]. Calcium / sodium antiporter (1:1), encoded by WP_058385942.1.
- H+ [cytosol] + 2 Chloride [periplasm] -> 2 Chloride [cytosol] + H+ [periplasm]. Chloride transport out via proton antiport (2:1) (periplasm), no gene assigned.
- Reduced FMN + Methanesulfonate + O2 -> Formaldehyde + FMN + H+ + H2O + Sulfite in the cytosol. FMNH2-dependent monooxygenase (methanesulfonate) (EC 1.14.14.5), encoded by WP_058384563.1.
- Butanesulfonate + Reduced FMN + O2 -> Butanal + FMN + H+ + H2O + Sulfite in the cytosol. FMNH2-dependent monooxygenase (butanesulfonate) (EC 1.14.14.5), encoded by WP_058384563.1.
- Fe2+ [periplasm] -> Fe2+ [cytosol]. Iron (+2) transport in via permease (no H+), encoded by WP_058386443.1.
- ATP [cytosol] + H2O [cytosol] + Fe3+ [periplasm] -> ADP [cytosol] + Fe3+ [cytosol] + H+ [cytosol] + Phosphate [cytosol]. Iron (III) transport via ABC system (periplasm to cytoplasm) (EC 3.6.3.30), encoded by (WP_058384660.1 and WP_058385312.1 and WP_058386859.1) or (WP_058385310.1 and WP_058385312.1 and WP_058386859.1).
- ATP [cytosol] + H2O [cytosol] + Hg2+ [cytosol] -> ADP [cytosol] + H+ [cytosol] + Phosphate [cytosol] + Hg2+ [periplasm]. Mercury (Hg+2) ABC transporter (periplasm), encoded by WP_058386414.1.
- Potassium [cytosol] + H+ [periplasm] -> H+ [cytosol] + Potassium [periplasm]. Potassium transport out via proton antiport (periplasm), encoded by WP_058383940.1 or WP_058385373.1.
- ATP [cytosol] + H2O [cytosol] + Magnesium [periplasm] -> ADP [cytosol] + H+ [cytosol] + Magnesium [cytosol] + Phosphate [cytosol]. Magnesium (Mg+2) ABC transporter (ubtake, periplasm) (EC 3.6.3.2), encoded by WP_058385835.1.
- Mn2+ [periplasm] -> Mn2+ [cytosol]. Manganese transport in via permease (no H+), encoded by WP_058386443.1.
- ATP [cytosol] + H2O [cytosol] + Molybdate [periplasm] -> ADP [cytosol] + H+ [cytosol] + Molybdate [cytosol] + Phosphate [cytosol]. Molybdate transport via ABC system (periplasm) (EC 3.6.3.29), encoded by WP_058384143.1 and WP_058384144.1.
- Sodium [cytosol] + H+ [periplasm] -> H+ [cytosol] + Sodium [periplasm]. Sodium transport out via proton antiport (cytoplasm to periplasm), encoded by WP_058383940.1 or WP_058384390.1 or WP_058384423.1 or WP_058385373.1.
- Ammonium [periplasm] <-> Ammonium [cytosol]. Ammonia reversible transport (periplasm), spontaneous (no gene).
- ATP [cytosol] + H2O [cytosol] + Nickel [cytosol] -> ADP [cytosol] + H+ [cytosol] + Phosphate [cytosol] + Nickel [periplasm]. Nickle (Ni+2) ABC transporter (periplasm) (EC 3.6.3.24), encoded by WP_058386414.1.
- H+ [periplasm] + Nitrite [periplasm] <-> H+ [cytosol] + Nitrite [cytosol]. Nitrite transport in via proton symport, reversible (periplasm), no gene assigned.
- H+ [periplasm] + Sulfate [periplasm] -> H+ [cytosol] + Sulfate [cytosol]. Sulfate transport in via proton symport (periplasm to cytoplasm), no gene assigned.
- ATP [cytosol] + Cadmium [cytosol] + H2O [cytosol] -> ADP [cytosol] + H+ [cytosol] + Phosphate [cytosol] + Cadmium [periplasm]. Cadmium (Cd+2) ABC transporter (periplasm) (EC 3.6.3.46), encoded by WP_058386414.1.
- Cadmium [periplasm] -> Cadmium [cytosol]. Cadmium (+2) transport in via permease (no H+), encoded by WP_058386443.1.
- ATP [cytosol] + Co2+ [cytosol] + H2O [cytosol] -> ADP [cytosol] + H+ [cytosol] + Phosphate [cytosol] + Co2+ [periplasm]. Cobalt (Co+2) ABC transporter (periplasm), encoded by WP_058386414.1.
- Co2+ [periplasm] -> Co2+ [cytosol]. Cobalt transport in via permease (no H+), encoded by WP_058386443.1.
- ATP [cytosol] + Cu2+ [cytosol] + H2O [cytosol] -> ADP [cytosol] + H+ [cytosol] + Phosphate [cytosol] + Cu2+ [periplasm]. Copper (Cu+2) ABC transporter (periplasm) (EC 3.6.3.4), encoded by WP_058386414.1.
- Cu2+ [periplasm] -> Cu2+ [cytosol]. Copper transport in via permease (no H+), encoded by WP_058386443.1.
- ATP [cytosol] + H2O [cytosol] + Zinc [cytosol] -> ADP [cytosol] + H+ [cytosol] + Phosphate [cytosol] + Zinc [periplasm]. Zinc (Zn+2) ABC transporter, efflux (periplasm) (EC 3.6.3.5), encoded by WP_058386414.1.
- Zinc [periplasm] -> Zinc [cytosol]. Zinc transport in via permease (no H+), encoded by WP_058386443.1.

Genes: WP_058385942.1, WP_058386414.1, WP_058386443.1, WP_058384563.1, WP_058384660.1, WP_058385312.1, WP_058386859.1, WP_058385310.1, WP_058383940.1, WP_058385373.1, WP_058385835.1, WP_058384143.1, WP_058384144.1, WP_058384390.1, WP_058384423.1

Subsystem: Inorganic Ion Transport and Metabolism